A KEGG organism pathway
Organism: Herbaspirillum sp. meg3 (Prokaryotes > Bacteria > Betaproteobacteria > Herbaspirillum)
The steps and any description are KEGG's general ones. This genome's genes are matched to them by orthology.

Reactions:
* 5-Oxopentanoate <=> Glutarate. 5-Oxopentanoate + NAD+ + H2O <=> Glutarate + NADH + H+ (R02401, EC 1.2.1.20). Catalysed by succinate-semialdehyde dehydrogenase / glutarate-semialdehyde dehydrogenase: gabD (hmeg3_03735), hmeg3_06930, hmeg3_12030, hmeg3_18875, hmeg3_23775.
* Crotonoyl-CoA => (S)-3-Hydroxybutanoyl-CoA. (S)-3-Hydroxybutanoyl-CoA <=> Crotonoyl-CoA + H2O (R03026, EC 4.2.1.17). Catalysed by enoyl-CoA hydratase: hmeg3_04480.
* Acetoacetyl-CoA => Acetyl-CoA. 2 Acetyl-CoA <=> CoA + Acetoacetyl-CoA (R00238, EC 2.3.1.9). Catalysed by acetyl-CoA C-acetyltransferase: hmeg3_00605, hmeg3_01120, hmeg3_04875, hmeg3_16415, hmeg3_22370.
* Delta1-Piperideine-2-carboxylate => L-Pipecolate. L-Pipecolate + NADP+ <=> Delta1-Piperideine-2-carboxylate + NADPH + H+ (R02203, EC 1.5.1.1). Catalysed by 1-piperideine-2-carboxylate/1-pyrroline-2-carboxylate reductase [NAD(P)H]: hmeg3_22520.
* L-2-Aminoadipate 6-semialdehyde <=> L-2-Aminoadipate (R13037). Catalysed by L-aminoadipate-semialdehyde dehydrogenase: hmeg3_00020.
* [Dihydrolipoyllysine-residue succinyltransferase] S-glutaryldihydrolipoyllysine => Glutaryl-CoA. Glutaryl-CoA + Enzyme N6-(dihydrolipoyl)lysine <=> CoA + [Dihydrolipoyllysine-residue succinyltransferase] S-glutaryldihydrolipoyllysine (R02571, EC 2.3.1.61). Catalysed by 2-oxoglutarate dehydrogenase E2 component (dihydrolipoamide succinyltransferase): hmeg3_08785.
* Enzyme N6-(dihydrolipoyl)lysine => Enzyme N6-(lipoyl)lysine. Enzyme N6-(dihydrolipoyl)lysine + NAD+ <=> Enzyme N6-(lipoyl)lysine + NADH + H+ (R07618, EC 1.8.1.4). Catalysed by dihydrolipoyl dehydrogenase: lpdA (hmeg3_08790), lpdA (hmeg3_17560).
* D-Lysine <=> 6-Amino-2-oxohexanoate. D-Lysine + 2-Oxo acid <=> 6-Amino-2-oxohexanoate + D-Amino acid (R02851, EC 2.6.1.21). Catalysed by D-alanine transaminase: hmeg3_24105.
* Delta1-Piperideine-2-carboxylate => L-Pipecolate. L-Pipecolate + NAD+ <=> Delta1-Piperideine-2-carboxylate + NADH + H+ (R02201, EC 1.5.1.1). Catalysed by 1-piperideine-2-carboxylate/1-pyrroline-2-carboxylate reductase [NAD(P)H]: hmeg3_22520.
* L-Hydroxylysine => 5-Phosphooxy-L-lysine. GTP + L-Hydroxylysine <=> GDP + 5-Phosphooxy-L-lysine (R03378, EC 2.7.1.81). Catalysed by hydroxylysine kinase: hmeg3_03815.
* 4-Trimethylammoniobutanal => 4-Trimethylammoniobutanoate. 4-Trimethylammoniobutanal + NAD+ + H2O <=> 4-Trimethylammoniobutanoate + NADH + H+ (R03283, EC 1.2.1.3). Catalysed by aldehyde dehydrogenase (NAD+): hmeg3_03795, hmeg3_10690, hmeg3_18145.

This pathway is Lysine degradation - Herbaspirillum sp. meg3.
KEGG pathway hee00310
Class: Metabolism > Amino acid metabolism
